Threonine and Lysine Metabolism in Salinibacter ruber DSM 13855 DSM 13855 M31
Subsystem of EMBL GEMs Salinibacter ruber DSM 13855 DSM 13855 M31, a genome-scale metabolic model of Salinibacter ruber DSM 13855 DSM 13855 M31. It holds 11 reactions and 15 genes.
The model file names no subsystems; reactions are grouped by the subsystem or pathway that their identifiers have in BiGG, VMH, KEGG or MetaCyc, so a group may be only a fragment of its pathway.

- L-Aspartate + ATP ⇌ 4-Phospho-L-aspartate + ADP in the cytosol. Aspartate kinase (EC 2.7.2.4), encoded by YP_444447.1 or YP_444626.1 or YP_444829.1.
- L-Allo-threonine + NADP+ ⇌ L-2-Amino-3-oxobutanoate + H+ + NADPH in the cytosol. L-allo-threonine dehydrogenase (EC 1.1.1.381), encoded by YP_446873.1.
- L-Homoserine + NADP+ ⇌ L-Aspartate 4-semialdehyde + H+ + NADPH in the cytosol. Homoserine dehydrogenase (NADPH) (EC 1.1.1.3), encoded by YP_444829.1.
- L-Aspartate 4-semialdehyde + Pyruvate → 2,3-Dihydrodipicolinate + H+ + 2 H2O in the cytosol. Dihydrodipicolinate synthase, encoded by YP_445210.1 or YP_445559.1.
- 2,3-Dihydrodipicolinate + H+ + NADPH → NADP+ + 2,3,4,5-Tetrahydrodipicolinate in the cytosol. Dihydrodipicolinate reductase (NADPH) (EC 1.3.1.26), encoded by YP_445211.1.
- H2O + Succinyl-CoA + 2,3,4,5-Tetrahydrodipicolinate → CoA + N-Succinyl-2-L-amino-6-oxoheptanedioate in the cytosol. Tetrahydrodipicolinate succinylase (EC 2.3.1.117), encoded by YP_444363.1 or YP_445101.1.
- 2-Oxoglutarate + N-Succinyl-LL-2,6-diaminoheptanedioate ⇌ L-Glutamate + N-Succinyl-2-L-amino-6-oxoheptanedioate in the cytosol. Succinyldiaminopimelate transaminase (EC 2.6.1.17), encoded by YP_445448.1.
- ATP + L-Homoserine → ADP + H+ + O-Phospho-L-homoserine in the cytosol. Homoserine kinase (EC 2.7.1.39), encoded by YP_444828.2.
- H2O + O-Phospho-L-homoserine → Phosphate + L-Threonine in the cytosol. Threonine synthase (EC 4.2.3.1), encoded by YP_446477.1.
- H2O + N-Succinyl-LL-2,6-diaminoheptanedioate → LL-2,6-Diaminoheptanedioate + Succinate in the cytosol. Succinyl-diaminopimelate desuccinylase (EC 3.5.1.18), encoded by YP_445867.1 or YP_446891.1.
- LL-2,6-Diaminoheptanedioate ⇌ Meso-2,6-Diaminoheptanedioate in the cytosol. Diaminopimelate epimerase (EC 5.1.1.7), encoded by YP_445539.1.

Genes: YP_444447.1, YP_444626.1, YP_444829.1, YP_446873.1, YP_445539.1, YP_445211.1, YP_445210.1, YP_445559.1, YP_444828.2, YP_445867.1, YP_446891.1, YP_445448.1, YP_444363.1, YP_445101.1, YP_446477.1